Organism: Rhizobium azibense. Proteins placed by automatic annotation (unreviewed entries).

Other members. Genes: EV130_104430 (A0A4R3S390)

Pathway: purine nucleoside salvage (purine metabolism) in Rhizobium azibense.
